# Porphyrin metabolism - Methanobacterium congolense
KEGG pathway mcub00860
Organism: Methanobacterium congolense (Prokaryotes > Archaea > Methanobacteriota > Methanobacterium)
Derived from the reference map by orthology, which does not show that the pathway is active here.
Class: Metabolism > Metabolism of cofactors and vitamins

Porphyrins are a group of chemical compounds with the backbone ring structure consisting of four linked pyrrole units. Metal complexes of porphyrins, as well as those of corrinoids with the one-carbon shorter ring structure, play important biological roles. They include iron-containing heme, magnesium-containing chlorophyll, nickel-containing coenzyme F430 and cobalt-containing cobamide (such as vitamin B12 coenzyme) as shown in this map.

## Cobalamin biosynthesis, anaerobic, uroporphyrinogen III => sirohydrochlorin => cobyrinate a,c-diamide (module M00924, complete in this genome)
1) Uroporphyrinogen III => Precorrin 2. 2 S-Adenosyl-L-methionine + Uroporphyrinogen III <=> 2 S-Adenosyl-L-homocysteine + Precorrin 2 (R03194, EC 2.1.1.107). Catalysed by uroporphyrin-III C-methyltransferase: cobA (MCBB_0506).
2) Precorrin 2 => Sirohydrochlorin. Precorrin 2 + NAD+ <=> Sirohydrochlorin + NADH + H+ (R03947, EC 1.3.1.76). Catalysed by precorrin-2 dehydrogenase: MCBB_0210.
3) Sirohydrochlorin => Cobalt-sirohydrochlorin. Sirohydrochlorin + Cobalt ion <=> Cobalt-sirohydrochlorin + 2 H+ (R05807, EC 4.99.1.3). Catalysed by sirohydrochlorin cobalto/nickelchelatase: cbiX (MCBB_2224).
4) Cobalt-sirohydrochlorin => Cobalt-factor III. Cobalt-sirohydrochlorin + S-Adenosyl-L-methionine <=> Cobalt-factor III + S-Adenosyl-L-homocysteine (R05808, EC 2.1.1.151). Catalysed by precorrin-2/cobalt-factor-2 C20-methyltransferase: cbiL (MCBB_2283).
5) Cobalt-factor III => Cobalt-precorrin 4. S-Adenosyl-L-methionine + Cobalt-factor III + Reduced acceptor <=> S-Adenosyl-L-homocysteine + Cobalt-precorrin 4 + Acceptor (R11580, EC 2.1.1.272). Catalysed by precorrin-3B C17-methyltransferase / cobalt-factor III methyltransferase: cbiH (MCBB_2331).
6) Cobalt-precorrin 4 => Cobalt-precorrin 5A. Cobalt-precorrin 4 + S-Adenosyl-L-methionine <=> Cobalt-precorrin 5A + S-Adenosyl-L-homocysteine (R05810, EC 2.1.1.271). Catalysed by precorrin-4/cobalt-precorrin-4 C11-methyltransferase: cbiF (MCBB_1300).
7) Cobalt-precorrin 5A => Cobalt-precorrin 5B. Cobalt-precorrin 5A + H2O <=> Cobalt-precorrin 5B + Acetaldehyde (R07772, EC 3.7.1.12). Catalysed by cobalt-precorrin 5A hydrolase: cbiG (MCBB_2326).
8) Cobalt-precorrin 5B => Cobalt-precorrin 6. Cobalt-precorrin 5B + S-Adenosyl-L-methionine <=> Cobalt-precorrin 6 + S-Adenosyl-L-homocysteine (R07773, EC 2.1.1.195). Catalysed by cobalt-precorrin-5B (C1)-methyltransferase: cbiD (MCBB_0750).
9) Cobalt-precorrin 6 => Cobalt-dihydro-precorrin 6. Cobalt-precorrin 6 + NADH + H+ <=> Cobalt-dihydro-precorrin 6 + NAD+ (R05812, EC 1.3.1.106). Catalysed by precorrin-6A/cobalt-precorrin-6A reductase: cbiJ (MCBB_0430).
10) Cobalt-dihydro-precorrin 6 => Cobalt-precorrin 7. Cobalt-dihydro-precorrin 6 + S-Adenosyl-L-methionine <=> Cobalt-precorrin 7 + S-Adenosyl-L-homocysteine + CO2 (R07774, EC 2.1.1.196). Catalysed by cobalt-precorrin-6B (C15)-methyltransferase: cbiT_1 (MCBB_1203).
11) Cobalt-precorrin 7 => Cobalt-precorrin 8. Cobalt-precorrin 7 + S-Adenosyl-L-methionine <=> Cobalt-precorrin 8 + S-Adenosyl-L-homocysteine (R07775, EC 2.1.1.289). Catalysed by cobalt-precorrin-7 (C5)-methyltransferase: cbiE (MCBB_0072).
12) Cobalt-precorrin 8 <=> Cobyrinate (R05814, EC 5.4.99.60). Catalysed by precorrin-8X/cobalt-precorrin-8 methylmutase: cbiC (MCBB_0491).
13) Cobyrinate => Cob(II)yrinate a,c diamide. Cobyrinate + 2 L-Glutamine + 2 ATP + 2 H2O <=> Cob(II)yrinate a,c diamide + 2 L-Glutamate + 2 ADP + 2 Orthophosphate (R05815, EC 6.3.5.11). Catalysed by cobyrinic acid a,c-diamide synthase: cbiA (MCBB_0001).

## Cobalamin biosynthesis, aerobic, uroporphyrinogen III => precorrin 2 => cobyrinate a,c-diamide (module M00925, partly present)
1) Uroporphyrinogen III => Precorrin 2. Reaction R03194 (cobA), as in step 1 of module M00924.
2) Precorrin 2 => Precorrin 3A. S-Adenosyl-L-methionine + Precorrin 2 <=> S-Adenosyl-L-homocysteine + Precorrin 3A + H+ (R03948, EC 2.1.1.130). Catalysed by precorrin-2/cobalt-factor-2 C20-methyltransferase: cbiL.
3) Precorrin 3A => Precorrin 3B. Reaction R05217. No gene is listed for this step.
4) Precorrin 3B => Precorrin 4. S-Adenosyl-L-methionine + Precorrin 3B <=> S-Adenosyl-L-homocysteine + Precorrin 4 (R05180, EC 2.1.1.131). Catalysed by precorrin-3B C17-methyltransferase / cobalt-factor III methyltransferase: cbiH.
5) Precorrin 4 => Precorrin 5. S-Adenosyl-L-methionine + Precorrin 4 <=> S-Adenosyl-L-homocysteine + Precorrin 5 (R05181, EC 2.1.1.133). Catalysed by precorrin-4/cobalt-precorrin-4 C11-methyltransferase: cbiF.
6) Precorrin 5 => Precorrin 6X. Reaction R05219. No gene is listed for this step.
7) Precorrin 6X => Precorrin 6Y. Precorrin 6Y + NADP+ <=> Precorrin 6X + NADPH + H+ (R05150, EC 1.3.1.54). Catalysed by precorrin-6A/cobalt-precorrin-6A reductase: cbiJ.
8) Precorrin 6Y => Precorrin 8X. Reaction R05149. No gene is listed for this step.
9) Precorrin 8X <=> Hydrogenobyrinate (R05177, EC 5.4.99.61). Catalysed by precorrin-8X/cobalt-precorrin-8 methylmutase: cbiC.
10) Hydrogenobyrinate => Hydrogenobyrinate a,c diamide. Hydrogenobyrinate + 2 L-Glutamine + 2 ATP + 2 H2O <=> Hydrogenobyrinate a,c diamide + 2 Orthophosphate + 2 L-Glutamate + 2 ADP (R05224, EC 6.3.5.9). Catalysed by cobyrinic acid a,c-diamide synthase: cbiA.
11) Hydrogenobyrinate a,c diamide => Cob(II)yrinate a,c diamide. Hydrogenobyrinate a,c diamide + Cobalt ion + ATP + H2O <=> Cob(II)yrinate a,c diamide + Orthophosphate + ADP + H+ (R05227, EC 6.6.1.2). Catalysed by cobaltochelatase CobN: MCBB_1825, MCBB_1855.

## Heme biosynthesis, plants and bacteria, glutamate => heme (module M00121, partly present)
1) L-Glutamate => L-Glutamyl-tRNA(Glu). tRNA(Glu) + L-Glutamate + ATP <=> L-Glutamyl-tRNA(Glu) + Diphosphate + AMP (R05578, EC 6.1.1.17). Catalysed by glutamyl-tRNA synthetase: gltX (MCBB_1333).
2) L-Glutamyl-tRNA(Glu) => (S)-4-Amino-5-oxopentanoate. L-Glutamyl-tRNA(Glu) + NADPH + H+ <=> (S)-4-Amino-5-oxopentanoate + tRNA(Glu) + NADP+ (R04109, EC 1.2.1.70). Catalysed by glutamyl-tRNA reductase: hemA (MCBB_0209).
3) (S)-4-Amino-5-oxopentanoate => 5-Aminolevulinate. 5-Aminolevulinate <=> (S)-4-Amino-5-oxopentanoate (R02272, EC 5.4.3.8). Catalysed by glutamate-1-semialdehyde 2,1-aminomutase: hemL (MCBB_0492).
4) 5-Aminolevulinate => Porphobilinogen. 2 5-Aminolevulinate <=> Porphobilinogen + 2 H2O (R00036, EC 4.2.1.24). Catalysed by porphobilinogen synthase: hemB (MCBB_1111).
5) Porphobilinogen => Hydroxymethylbilane. 4 Porphobilinogen + H2O <=> Hydroxymethylbilane + 4 Ammonia (R00084, EC 2.5.1.61). Catalysed by hydroxymethylbilane synthase: hemC (MCBB_0332).
6) Hydroxymethylbilane => Uroporphyrinogen III. Reaction R03165. No gene is listed for this step.
7) Uroporphyrinogen III => Coproporphyrinogen III. Reaction R03197. No gene is listed for this step.
8) Coproporphyrinogen III => Protoporphyrinogen IX. Reaction R03220 or R06895. No gene is listed for this step.
9) Protoporphyrinogen IX => Protoporphyrin. Protoporphyrinogen IX + 3 Quinone <=> Protoporphyrin + 3 Hydroquinone (R09489, EC 1.3.5.3). Catalysed by menaquinone-dependent protoporphyrinogen oxidase: MCBB_0273.
10) Protoporphyrin => Heme. Reaction R00310. No gene is listed for this step.

## Coenzyme F430 biosynthesis, sirohydrochlorin => coenzyme F430 (module M00836, partly present)
1) Sirohydrochlorin => Nickel-sirohydrochlorin. Sirohydrochlorin + Nickel(2+) <=> Nickel-sirohydrochlorin + 2 H+ (R11626, EC 4.99.1.11). Catalysed by sirohydrochlorin cobalto/nickelchelatase: cbiX.
2) Nickel-sirohydrochlorin => Nickel-sirohydrochlorin a,c-diamide. Reaction R11627. No gene is listed for this step.
3) Nickel-sirohydrochlorin a,c-diamide => 15,17(3)-Seco-F430-17(3)-acid. ATP + Nickel-sirohydrochlorin a,c-diamide + 3 Reduced acceptor + H2O <=> ADP + Orthophosphate + 15,17(3)-Seco-F430-17(3)-acid + 3 Acceptor (R11628, EC 6.3.3.7). Catalysed by Ni-sirohydrochlorin a,c-diamide reductive cyclase subunit CfbC: nifH2 (MCBB_0533); Ni-sirohydrochlorin a,c-diamide reductive cyclase subunit CfbD: MCBB_0063.
4) 15,17(3)-Seco-F430-17(3)-acid => Coenzyme F430. 15,17(3)-Seco-F430-17(3)-acid + ATP <=> Coenzyme F430 + ADP + Orthophosphate (R11629, EC 6.4.1.9). Catalysed by coenzyme F430 synthetase: MCBB_0331.

## Further reactions
Adenosyl cobyrinate a,c diamide => Adenosyl cobyrinate hexaamide. Adenosyl cobyrinate a,c diamide + 4 L-Glutamine + 4 ATP + 4 H2O <=> Adenosyl cobyrinate hexaamide + 4 L-Glutamate + 4 Orthophosphate + 4 ADP (R05225, EC 6.3.5.10). Catalysed by adenosylcobyric acid synthase: cobQ1 (MCBB_0448).
Adenosyl cobyrinate hexaamide => Adenosyl cobinamide. ATP + Adenosyl cobyrinate hexaamide + (R)-1-Aminopropan-2-ol <=> ADP + Orthophosphate + Adenosyl cobinamide (R07302, EC 6.3.1.10). Catalysed by adenosylcobinamide-phosphate synthase: cobD (MCBB_2325).
Adenosyl cobyrinate hexaamide => Adenosyl cobinamide phosphate. Adenosyl cobyrinate hexaamide + D-1-Aminopropan-2-ol O-phosphate + ATP <=> Adenosyl cobinamide phosphate + ADP + Orthophosphate (R06529, EC 6.3.1.10). Catalysed by adenosylcobinamide-phosphate synthase: cobD.
Adenosyl cobinamide phosphate => Adenosine-GDP-cobinamide. Adenosyl cobinamide phosphate + GTP <=> Adenosine-GDP-cobinamide + Diphosphate (R05222, EC 2.7.7.62). Catalysed by adenosylcobinamide-phosphate guanylyltransferase: glmU_1 (MCBB_1973).
Adenosine-GDP-cobinamide + alpha-Ribazole => Cobamide coenzyme. Cobamide coenzyme + GMP <=> Adenosine-GDP-cobinamide + alpha-Ribazole (R05223, EC 2.7.8.26). Catalysed by adenosylcobinamide-GDP ribazoletransferase: cobS (MCBB_1949).
Protoporphyrin => Magnesium protoporphyrin. ATP + Protoporphyrin + Magnesium cation + H2O <=> ADP + Orthophosphate + Magnesium protoporphyrin + 2 H+ (R03877, EC 6.6.1.1). Catalysed by magnesium chelatase subunit D: MCBB_0388.
Fe2+ => Fe3+. Oxygen + 4 Fe2+ + 4 H+ <=> 4 Fe3+ + 2 H2O (R00078, EC 1.16.3.1). Catalysed by bacterioferritin: MCBB_0921.

## Other genes on the map
[EC:6.6.1.1]

## Modules complete in this genome
Cobalamin biosynthesis, anaerobic, uroporphyrinogen III => sirohydrochlorin => cobyrinate a,c-diamide (M00924)
